Citrate cycle (TCA cycle) - Dermochelys coriacea (leatherback sea turtle)
KEGG pathway dcc00020
Organism: Dermochelys coriacea (leatherback sea turtle) (Eukaryotes > Animals > Reptiles > Testudines)
Genes are placed on KEGG's reference pathway by orthology. The organism may not use every step.
Class: Metabolism > Carbohydrate metabolism

The citrate cycle (TCA cycle, Krebs cycle) is an important aerobic pathway for the final steps of the oxidation of carbohydrates and fatty acids. The cycle starts with acetyl-CoA, the activated form of acetate, derived from glycolysis and pyruvate oxidation for carbohydrates and from beta oxidation of fatty acids. The two-carbon acetyl group in acetyl-CoA is transferred to the four-carbon compound of oxaloacetate to form the six-carbon compound of citrate. In a series of reactions two carbons in citrate are oxidized to CO2 and the reaction pathway supplies NADH for use in the oxidative phosphorylation and other metabolic processes. The pathway also supplies important precursor metabolites including 2-oxoglutarate. At the end of the cycle the remaining four-carbon part is transformed back to oxaloacetate. According to the genome sequence data, many organisms seem to lack genes for the full cycle, but contain genes for specific segments.

Citrate cycle, first carbon oxidation, oxaloacetate => 2-oxoglutarate (module M00010, complete in this genome)
Step 1: Oxaloacetate + Acetyl-CoA <=> Citrate. Citrate + CoA <=> Acetyl-CoA + H2O + Oxaloacetate (R00351, EC 2.3.3.1). Catalysed by citrate synthase: CS (119845677).
Step 2: Citrate <=> Isocitrate. Citrate <=> cis-Aconitate + H2O (R01325, EC 4.2.1.3). Catalysed by aconitate hydratase: ACO2 (119849681), ACO1 (119855888). Then: Isocitrate <=> cis-Aconitate + H2O (R01900, EC 4.2.1.3). Catalysed by aconitate hydratase: ACO2, ACO1. Alternatively: Citrate <=> Isocitrate (R01324, EC 4.2.1.3). Catalysed by aconitate hydratase: ACO2, ACO1.
Step 3: Isocitrate => 2-Oxoglutarate. Isocitrate + NADP+ <=> Oxalosuccinate + NADPH + H+ (R01899, EC 1.1.1.42). Catalysed by isocitrate dehydrogenase: IDH2 (119862366), IDH1 (119863324). Then: Oxalosuccinate <=> 2-Oxoglutarate + CO2 (R00268, EC 1.1.1.42). Catalysed by isocitrate dehydrogenase: IDH2, IDH1. Alternatively: Isocitrate + NADP+ <=> 2-Oxoglutarate + CO2 + NADPH + H+ (R00267, EC 1.1.1.42). Catalysed by isocitrate dehydrogenase: IDH2, IDH1. Alternatively: Isocitrate + NAD+ <=> 2-Oxoglutarate + CO2 + NADH + H+ (R00709, EC 1.1.1.41). Catalysed by isocitrate dehydrogenase (NAD+): IDH3B (119854479), IDH3A (119862242), IDH3G (119847067).

Pyruvate oxidation, pyruvate => acetyl-CoA (module M00307, complete in this genome)
Step 1: Pyruvate + Thiamin diphosphate => 2-(alpha-Hydroxyethyl)thiamine diphosphate. Pyruvate + Thiamin diphosphate <=> 2-(alpha-Hydroxyethyl)thiamine diphosphate + CO2 (R00014, EC 1.2.4.1). Catalysed by pyruvate dehydrogenase E1 component subunit alpha: PDHA1 (119851271); pyruvate dehydrogenase E1 component subunit beta: PDHB (119859490).
Step 2: 2-(alpha-Hydroxyethyl)thiamine diphosphate + Enzyme N6-(lipoyl)lysine <=> [Dihydrolipoyllysine-residue acetyltransferase] S-acetyldihydrolipoyllysine + Thiamin diphosphate (R03270, EC 1.2.4.1). Catalysed by pyruvate dehydrogenase E1 component subunit alpha: PDHA1; pyruvate dehydrogenase E1 component subunit beta: PDHB.
Step 3: [Dihydrolipoyllysine-residue acetyltransferase] S-acetyldihydrolipoyllysine <=> Acetyl-CoA + Enzyme N6-(dihydrolipoyl)lysine. Acetyl-CoA + Enzyme N6-(dihydrolipoyl)lysine <=> CoA + [Dihydrolipoyllysine-residue acetyltransferase] S-acetyldihydrolipoyllysine (R02569, EC 2.3.1.12). Catalysed by pyruvate dehydrogenase E2 component (dihydrolipoyllysine-residue acetyltransferase): DLAT (119846630).
  Alternative to steps 1-3: Pyruvate => Acetyl-CoA. Pyruvate + CoA + NAD+ <=> Acetyl-CoA + CO2 + NADH + H+ (R00209, EC 1.2.1.104). Catalysed by pyruvate dehydrogenase E1 component subunit alpha: PDHA1; pyruvate dehydrogenase E1 component subunit beta: PDHB; dihydrolipoyl dehydrogenase: DLD (119850197); pyruvate dehydrogenase E2 component (dihydrolipoyllysine-residue acetyltransferase): DLAT.
Step 4: Enzyme N6-(dihydrolipoyl)lysine <=> Enzyme N6-(lipoyl)lysine. Enzyme N6-(dihydrolipoyl)lysine + NAD+ <=> Enzyme N6-(lipoyl)lysine + NADH + H+ (R07618, EC 1.8.1.4). Catalysed by dihydrolipoyl dehydrogenase: DLD.

Citrate cycle (TCA cycle, Krebs cycle) (module M00009, partly present)
Step 1: Acetyl-CoA + Oxaloacetate <=> Citrate. Reaction R00351 (CS), as in step 1 of module M00010.
Step 2: Citrate <=> Isocitrate. Reaction R01325 (ACO2, ACO1), as in step 2 of module M00010. Then: Reaction R01900 (ACO2, ACO1), as in step 2 of module M00010. Alternatively: Reaction R01324 (ACO2, ACO1), as in step 2 of module M00010.
Step 3: Isocitrate => 2-Oxoglutarate. Reaction R01899 (IDH2, IDH1), as in step 3 of module M00010. Then: Reaction R00268 (IDH2, IDH1), as in step 3 of module M00010. Alternatively: Reaction R00267 (IDH2, IDH1), as in step 3 of module M00010. Alternatively: Reaction R00709 (IDH3B, IDH3A, IDH3G), as in step 3 of module M00010.
Step 4: 2-Oxoglutarate + Enzyme N6-(lipoyl)lysine => [Dihydrolipoyllysine-residue succinyltransferase] S-succinyldihydrolipoyllysine. 2-Oxoglutarate + Thiamin diphosphate <=> 3-Carboxy-1-hydroxypropyl-ThPP + CO2 (R00621, EC 1.2.4.2). Catalysed by 2-oxoglutarate dehydrogenase E1 component: OGDH (119848617), OGDHL (119859105). Then: 3-Carboxy-1-hydroxypropyl-ThPP + Enzyme N6-(lipoyl)lysine <=> [Dihydrolipoyllysine-residue succinyltransferase] S-succinyldihydrolipoyllysine + Thiamin diphosphate (R03316, EC 1.2.4.2). Catalysed by 2-oxoglutarate dehydrogenase E1 component: OGDH, OGDHL. Alternatively: 2-Oxoglutarate + Enzyme N6-(lipoyl)lysine <=> [Dihydrolipoyllysine-residue succinyltransferase] S-succinyldihydrolipoyllysine + CO2 (R01700, EC 1.2.4.2). Catalysed by 2-oxoglutarate dehydrogenase E1 component: OGDH, OGDHL.
Step 5: [Dihydrolipoyllysine-residue succinyltransferase] S-succinyldihydrolipoyllysine <=> Succinyl-CoA + Enzyme N6-(dihydrolipoyl)lysine. Succinyl-CoA + Enzyme N6-(dihydrolipoyl)lysine <=> CoA + [Dihydrolipoyllysine-residue succinyltransferase] S-succinyldihydrolipoyllysine (R02570, EC 2.3.1.61). Catalysed by 2-oxoglutarate dehydrogenase E2 component (dihydrolipoamide succinyltransferase): DLST (119857106).
Step 6: Enzyme N6-(dihydrolipoyl)lysine <=> Enzyme N6-(lipoyl)lysine. Reaction R07618 (DLD), as in step 4 of module M00307.
Step 7: Succinyl-CoA <=> Succinate. GTP + Succinate + CoA <=> GDP + Orthophosphate + Succinyl-CoA (R00432, EC 6.2.1.4). Catalysed by succinyl-CoA synthetase alpha subunit: SUCLG1 (119855015); succinyl-CoA synthetase beta subunit: SUCLA2 (119858558), SUCLG2 (119858946). Alternatively: ITP + Succinate + CoA <=> IDP + Orthophosphate + Succinyl-CoA (R00727, EC 6.2.1.4). Catalysed by succinyl-CoA synthetase alpha subunit: SUCLG1; succinyl-CoA synthetase beta subunit: SUCLA2, SUCLG2.
Step 8: Succinate <=> Fumarate. Quinone + Succinate <=> Hydroquinone + Fumarate (R02164, EC 1.3.5.1). Catalysed by succinate dehydrogenase (ubiquinone) flavoprotein subunit: SDHA (119851226); succinate dehydrogenase (ubiquinone) iron-sulfur subunit: SDHB (119845060); succinate dehydrogenase (ubiquinone) cytochrome b560 subunit: SDHC (119847818).
Step 9: Fumarate <=> (S)-Malate. (S)-Malate <=> Fumarate + H2O (R01082, EC 4.2.1.2). Catalysed by fumarate hydratase, class II: FH (119851544).
Step 10: (S)-Malate <=> Oxaloacetate. (S)-Malate + NAD+ <=> Oxaloacetate + NADH + H+ (R00342, EC 1.1.1.37). Catalysed by malate dehydrogenase: MDH1 (119853344); malate dehydrogenase: MDH2 (119844709).

Further reactions
  Acetyl-CoA + Oxaloacetate <=> Citrate. ATP + Citrate + CoA <=> ADP + Orthophosphate + Acetyl-CoA + Oxaloacetate (R00352, EC 2.3.3.8). Catalysed by ATP citrate (pro-S)-lyase: ACLY (119848916).
  Oxaloacetate => Phosphoenolpyruvate. GTP + Oxaloacetate <=> GDP + Phosphoenolpyruvate + CO2 (R00431, EC 4.1.1.32). Catalysed by phosphoenolpyruvate carboxykinase (GTP): PCK1 (119841991).
  Oxaloacetate => Phosphoenolpyruvate. ITP + Oxaloacetate <=> IDP + Phosphoenolpyruvate + CO2 (R00726, EC 4.1.1.32). Catalysed by phosphoenolpyruvate carboxykinase (GTP): PCK1.
  Pyruvate => Oxaloacetate. ATP + Pyruvate + HCO3- <=> ADP + Orthophosphate + Oxaloacetate (R00344, EC 6.4.1.1). Catalysed by pyruvate carboxylase: PC (119858382).

Compounds on the reference map, across all species
Pyruvate; Acetyl-CoA; 2-Oxoglutarate; Oxaloacetate; Succinate; Thiamin diphosphate; Phosphoenolpyruvate; Succinyl-CoA; Fumarate; (S)-Malate; Citrate; Isocitrate; cis-Aconitate; 2-(alpha-Hydroxyethyl)thiamine diphosphate; Oxalosuccinate; 3-Carboxy-1-hydroxypropyl-ThPP; Enzyme N6-(lipoyl)lysine; Enzyme N6-(dihydrolipoyl)lysine; [Dihydrolipoyllysine-residue succinyltransferase] S-succinyldihydrolipoyllysine; [Dihydrolipoyllysine-residue acetyltransferase] S-acetyldihydrolipoyllysine

Modules complete in this genome
  Citrate cycle, first carbon oxidation, oxaloacetate => 2-oxoglutarate (M00010)
  Gluconeogenesis, oxaloacetate => fructose-6P (M00003)
  Pyruvate oxidation, pyruvate => acetyl-CoA (M00307)

Related pathways
  Glycolysis / Gluconeogenesis; Ascorbate and aldarate metabolism; Fatty acid biosynthesis; Fatty acid elongation; Fatty acid degradation; Oxidative phosphorylation; Arginine biosynthesis; Alanine, aspartate and glutamate metabolism; Valine, leucine and isoleucine degradation; Tyrosine metabolism; D-Amino acid metabolism; Glyoxylate and dicarboxylate metabolism
